A KEGG organism pathway
Organism: Campylobacter insulaenigrae (Prokaryotes > Bacteria > Campylobacterota > Campylobacter)
Projected from a reference pathway through KEGG orthologs, so not all of it need apply to this organism.

Reactions:
* Phenol => 4-Hydroxybenzoate. 4-Hydroxybenzoate <=> Phenol + CO2 (R01238, EC 4.1.1.61). Catalysed by flavin prenyltransferase: ubiX (CINS_0718).
* Benzonitrile => Benzoate. Benzonitrile + 2 H2O <=> Benzoate + Ammonia (R05591, EC 3.5.5.1). Catalysed by nitrilase: CINS_1120.

The pathway described above: Aminobenzoate degradation - Campylobacter insulaenigrae
KEGG pathway cis00627
Class: Metabolism > Xenobiotics biodegradation and metabolism
